Pathway: Monobactam biosynthesis - Neisseria weaveri
KEGG pathway nwe00261
Organism: Neisseria weaveri (Prokaryotes > Bacteria > Betaproteobacteria > Neisseria)
Genes are placed on KEGG's reference pathway by orthology. The organism may not use every step.
Class: Metabolism > Biosynthesis of other secondary metabolites

Monobactams are beta-lactam antibiotics containing a monocyclic beta-lactam nucleus, which is structurally different from penicillin and cephalosporin core structures with another fused ring. This diagram shows biosynthesis of nocardicin A, a naturally occurring monobactam, via the pentapeptide formed by condensation of L-4-hydroxyphenylglycine (L-pHPG), L-arginine and L-serine. Other naturally occurring monobactams are also shown but the biosynthetic pathway is not yet fully characterized. Sulfazecin and other 3-aminomonobactamic acid derivatives are derived from serine or threonine, and tabtoxinine-beta-lactam is a phytotoxin. Aztreonam, a synthetic monobactam originally isolated as SQ 26,180 from Chromobacterium violaceum, is the first clinically used monobactam.

## Reactions
L-Aspartate => 4-Phospho-L-aspartate. ATP + L-Aspartate <=> ADP + 4-Phospho-L-aspartate (R00480, EC 2.7.2.4). Catalysed by aspartate kinase: lysC (SAMEA3174300_1275).
Pyruvate + L-Aspartate 4-semialdehyde => (2S,4S)-4-Hydroxy-2,3,4,5-tetrahydrodipicolinate. L-Aspartate 4-semialdehyde + Pyruvate <=> (2S,4S)-4-Hydroxy-2,3,4,5-tetrahydrodipicolinate + H2O (R10147, EC 4.3.3.7). Catalysed by 4-hydroxy-tetrahydrodipicolinate synthase: dapA (SAMEA3174300_1213).
(2S,4S)-4-Hydroxy-2,3,4,5-tetrahydrodipicolinate => 2,3,4,5-Tetrahydrodipicolinate. 2,3,4,5-Tetrahydrodipicolinate + NAD+ + H2O <=> (2S,4S)-4-Hydroxy-2,3,4,5-tetrahydrodipicolinate + NADH + H+ (R04198, EC 1.17.1.8). Catalysed by 4-hydroxy-tetrahydrodipicolinate reductase: dapB (SAMEA3174300_1503).
(2S,4S)-4-Hydroxy-2,3,4,5-tetrahydrodipicolinate => 2,3,4,5-Tetrahydrodipicolinate. 2,3,4,5-Tetrahydrodipicolinate + NADP+ + H2O <=> (2S,4S)-4-Hydroxy-2,3,4,5-tetrahydrodipicolinate + NADPH + H+ (R04199, EC 1.17.1.8). Catalysed by 4-hydroxy-tetrahydrodipicolinate reductase: dapB.

## Other genes on the map
asd (SAMEA3174300_0644): aspartate-semialdehyde dehydrogenase [K00133; EC 1.2.1.11]
